Organism: Setaria viridis
Source: MapMan bin assignment (PLAZA 5.0)

Subgroup 1 (5):
- LOC117846493 (THO complex subunit 4B)
- LOC117852621 (THO complex subunit 4D)
- LOC117862147 (THO complex subunit 4D)
- LOC117853152 (THO complex subunit 4A)
- LOC117838407 (THO complex subunit 4A)

UAP56-associated factor (1):
- LOC117860885 (uncharacterized LOC117860885)

MapMan bin: RNA processing > messenger ribonucleoparticle (mRNP) export > TREX/THO mRNP trafficking complex > mRNA export adaptor activities
Identifier: 16.10.1.2
Parent bin: RNA processing > messenger ribonucleoparticle (mRNP) export > TREX/THO mRNP trafficking complex
Child terms with annotated genes: RNA processing > messenger ribonucleoparticle (mRNP) export > TREX/THO mRNP trafficking complex > mRNA export adaptor activities > mRNA-binding adaptor (ALY/Tho4) (5); RNA processing > messenger ribonucleoparticle (mRNP) export > TREX/THO mRNP trafficking complex > mRNA export adaptor activities > UAP56-associated factor (UIEF) (1)
